Spliceosome - Ylistrum balloti (Ballot's saucer scallop)
KEGG pathway yba03040
Organism: Ylistrum balloti (Ballot's saucer scallop) (Eukaryotes > Animals > other Protostomes > Mollusks)
Projected from a reference pathway through KEGG orthologs, so not all of it need apply to this organism.
Only part of this genome's gene assignments is listed here.
Class: Genetic Information Processing > Transcription

[Genes]
132546059: uncharacterized protein LOC132546059 [K03283]
132548791: heat shock protein 70 B2-like [K03283]
132548824: heat shock protein 70 B2-like [K03283]
132548825: heat shock protein 70 B2-like [K03283]
132548827: heat shock protein 70 B2-like [K03283]
132548828: heat shock protein 70 B2-like [K03283]
132548829: heat shock protein 70 B2-like [K03283]
132548830: heat shock protein 70 B2-like [K03283]
132548831: heat shock protein 70 B2-like [K03283]
132548832: heat shock protein 70 B2-like [K03283]
132550223: major heat shock 70 kDa protein Ab-like [K03283]
132558668: heat shock cognate 71 kDa protein [K03283]
132562519: heat shock protein 70 B2-like [K03283]
132559139: SNW domain-containing protein 1 [K06063]
132543263: peptidyl-prolyl isomerase E (cyclophilin E) [K09564; EC 5.2.1.8]
132563112: peptidyl-prolyl isomerase H (cyclophilin H) [K09567; EC 5.2.1.8]
132555656: pre-mRNA-processing factor 19 [K10599; EC 2.3.2.27]
132553933: small nuclear ribonucleoprotein B and B' [K11086]
132556604: small nuclear ribonucleoprotein D1 [K11087]
132548799: small nuclear ribonucleoprotein D3 [K11088]
132556459: U2 small nuclear ribonucleoprotein A' [K11092]
132555807: U1 small nuclear ribonucleoprotein 70kDa [K11093]
132549713: U2 small nuclear ribonucleoprotein B'' [K11094]
132559100: U1 small nuclear ribonucleoprotein C [K11095]
132561058: small nuclear ribonucleoprotein D2 [K11096]
132544095: small nuclear ribonucleoprotein E [K11097]
132550430: small nuclear ribonucleoprotein F [K11098]
132562931: U4/U6.U5 tri-snRNP-associated protein 1 [K11984]
132550128: U6 snRNA-associated Sm-like protein LSm2 [K12621]
132554694: U6 snRNA-associated Sm-like protein LSm3 [K12622]
132561372: U6 snRNA-associated Sm-like protein LSm4 [K12623]
132552976: U6 snRNA-associated Sm-like protein LSm5 [K12624]
132547473: U6 snRNA-associated Sm-like protein LSm6 [K12625]
132556919: U6 snRNA-associated Sm-like protein LSm7 [K12626]
132556049: U6 snRNA-associated Sm-like protein LSm8 [K12627]
132551769: U4/U6 small nuclear ribonucleoprotein PRP4 [K12662]
132544263: peptidyl-prolyl cis-trans isomerase-like 1 [K12733; EC 5.2.1.8]
132554911: ATP-dependent RNA helicase DDX46/PRP5 [K12811; EC 5.6.2.7]
132553309: pre-mRNA-splicing factor ATP-dependent RNA helicase DHX16 [K12813; EC 5.6.2.6]
132543612: pre-mRNA-splicing factor ATP-dependent RNA helicase DHX38/PRP16 [K12815; EC 5.6.2.6]
132552688: putative pre-mRNA-splicing factor ATP-dependent RNA helicase PRP1 [K12820; EC 5.6.2.6]
132563044: pre-mRNA-processing factor 40 [K12821]
132562218: RNA-binding protein 25 [K12822]
132545672: uncharacterized protein LOC132545672 [K12823; EC 5.6.2.7]
132559375: uncharacterized protein LOC132559375 [K12823; EC 5.6.2.7]
132556570: transcription elongation regulator 1 [K12824]
132548833: splicing factor 3A subunit 1 [K12825]
132548380: splicing factor 3A subunit 2 [K12826]
132557034: splicing factor 3A subunit 3 [K12827]
132565557: splicing factor 3B subunit 1 [K12828]
132557398: splicing factor 3B subunit 2 [K12829]
132546713: splicing factor 3B subunit 3 [K12830]
132557581: splicing factor 3B subunit 4 [K12831]
132557223: pre-mRNA branch site protein p14 [K12833]
132548730: PHD finger-like domain-containing protein 5A [K12834]
132546586: ATP-dependent RNA helicase DDX42 [K12835; EC 5.6.2.7]
132555920: splicing factor U2AF 35 kDa subunit [K12836]
132560419: splicing factor U2AF 65 kDa subunit [K12837]
132546442: survival of motor neuron-related-splicing factor 30 [K12839]
132549286: splicing factor 45 [K12840]
132552468: calcium homeostasis endoplasmic reticulum protein [K12841]
132544413: U2-associated protein SR140 [K12842]
132557222: U4/U6 small nuclear ribonucleoprotein PRP3 [K12843]
132554527: U4/U6 small nuclear ribonucleoprotein PRP31 [K12844]
132556437: NHP2-like protein 1 [K12845]
132549862: U4/U6.U5 tri-snRNP-associated protein 3 [K12846]
132547401: U4/U6.U5 tri-snRNP-associated protein 2 [K12847]
132553134: U4/U6.U5 tri-snRNP component SNU23 [K12848]
132558262: pre-mRNA-splicing factor 38A [K12849]
132546014: pre-mRNA-splicing factor 38B [K12850]
132558153: 116 kDa U5 small nuclear ribonucleoprotein component [K12852]
132545887: pre-mRNA-splicing helicase BRR2 [K12854; EC 5.6.2.6]
132547082: pre-mRNA-processing factor 6 [K12855]
132544974: pre-mRNA-processing factor 8 [K12856]
132546444: Prp8 binding protein [K12857]
132565210: ATP-dependent RNA helicase DDX23/PRP28 [K12858; EC 5.6.2.7]
132562690: U5 snRNP protein, DIM1 family [K12859]
132564999: pre-mRNA-splicing factor CDC5/CEF1 [K12860]
132553857: pre-mRNA-splicing factor SPF27 [K12861]
132560248: pleiotropic regulator 1 [K12862]
132558778: protein CWC15 [K12863]
132555205: beta-catenin-like protein 1 [K12864]
132560309: polyglutamine-binding protein 1 [K12865]
132563475: pre-mRNA-splicing factor SYF1 [K12867]
132543517: crooked neck [K12869]
132555109: pre-mRNA-splicing factor ISY1 [K12870]
132545979: pre-mRNA-splicing factor RBM22/SLT11 [K12872]
132551336: bud site selection protein 31 [K12873]
132550339: intron-binding protein aquarius [K12874]
132552996: RNA-binding protein 8A [K12876]
132545584: protein mago nashi [K12877]
132558259: THO complex subunit 1 [K12878]
132545646: THO complex subunit 2 [K12879]
132546940: THO complex subunit 3 [K12880]
132561061: THO complex subunit 4 [K12881]
132554123: nuclear cap-binding protein subunit 1 [K12882]
132550574: nuclear cap-binding protein subunit 2 [K12883]
132544553: serine/arginine-rich splicing factor 2/8 [K12891]
132562685: serine/arginine-rich splicing factor 3 [K12892]
132561238: serine/arginine-rich splicing factor 4/5/6 [K12893]
132550647: transformer-2 protein [K12897]
132561575: eukaryotic initiation factor 4A-III [K13025; EC 5.6.2.7]
132551568: splicing factor 1 [K13095]
132553888: G patch domain and KOW motifs-containing protein [K13101]
132548022: pre-mRNA-splicing factor CWC26 [K13106]
132558218: RNA-binding motif protein, X-linked 2 [K13107]
132547975: smad nuclear-interacting protein 1 [K13108]
132555663: THO complex subunit 5 [K13174]
132545074: THO complex subunit 6 [K13175]
132563654: THO complex subunit 7 [K13176]
132559347: U2 spliceosomal RNA [K14277]
132551438: U5 spliceosomal RNA [K14279]
132558997: U5 spliceosomal RNA [K14279]
132559011: U5 spliceosomal RNA [K14279]
132559019: U5 spliceosomal RNA [K14279]
132562276: U5 spliceosomal RNA [K14279]
132563066: U5 spliceosomal RNA [K14279]
132543766: splicing factor YJU2 [K28527]
